A KEGG organism pathway
Organism: Atta cephalotes (leaf cutting ant) (Eukaryotes > Animals > Insects > Hymenoptera)
Genes are placed on KEGG's reference pathway by orthology. The organism may not use every step.

## Reactions
Morphine (BAN) => Morphine-3-glucuronide. Morphine + UDP-glucuronate <=> Morphine-3-glucuronide + UDP (R08262, EC 2.4.1.17). Catalysed by glucuronosyltransferase: 105617951, 105619380, 105621545, 105622512, 105623142, 105625600, 105625775, 105625777, 105626657.
Morphine (BAN) => Morphine-6-glucuronide. Morphine + UDP-glucuronate <=> Morphine-6-glucuronide + UDP (R08263, EC 2.4.1.17). Catalysed by glucuronosyltransferase: 105617951, 105619380, 105621545, 105622512, 105623142, 105625600, 105625775, 105625777, 105626657.
Codeine (USP) => Codeine-6-glucuronide. UDP-glucuronate + Codeine <=> UDP + Codeine-6-glucuronide (R08261, EC 2.4.1.17). Catalysed by glucuronosyltransferase: 105617951, 105619380, 105621545, 105622512, 105623142, 105625600, 105625775, 105625777, 105626657.
Aldophosphamide => 4-Glutathionyl cyclophosphamide. Aldophosphamide + Glutathione <=> 4-Glutathionyl cyclophosphamide + H2O (R08280, EC 2.5.1.18). Catalysed by glutathione S-transferase: 105619540, 105619694, 105619815, 105620259, 105622284, 105625158, 105625196, 105625851; prostaglandin-H2 D-isomerase / glutathione transferase: 105625994, 105625995, 105626039, 105626166, 105626167.
Aldophosphamide => Alcophosphamide. Aldophosphamide + NADH + H+ <=> Alcophosphamide + NAD+ (R08281, EC 1.1.1.1). Catalysed by S-(hydroxymethyl)glutathione dehydrogenase / alcohol dehydrogenase: Fdh (105627769).
2-Phenyl-1,3-propanediol monocarbamate => 3-Carbamoyl-2-phenylpropionaldehyde. 2-Phenyl-1,3-propanediol monocarbamate + NAD+ <=> 3-Carbamoyl-2-phenylpropionaldehyde + NADH + H+ (R08306, EC 1.1.1.1). Catalysed by S-(hydroxymethyl)glutathione dehydrogenase / alcohol dehydrogenase: Fdh.
4-Hydroxy-5-phenyltetrahydro-1,3-oxazin-2-one => 5-Phenyl-1,3-oxazinane-2,4-dione. 4-Hydroxy-5-phenyltetrahydro-1,3-oxazin-2-one + NAD+ <=> 5-Phenyl-1,3-oxazinane-2,4-dione + NADH + H+ (R08310, EC 1.1.1.1). Catalysed by S-(hydroxymethyl)glutathione dehydrogenase / alcohol dehydrogenase: Fdh.

## Compounds on the reference map, across all species
Acrolein; Morphine; Hydroxytamoxifen; Codeine; Chloroacetaldehyde; Carbamazepine; Ifosfamide; Lidocaine; Tamoxifen; Methadone; Valproic acid; Oxcarbazepine; 10-Hydroxycarbazepine; Dihydroxycarbazepine; Carbamazepine-10,11-epoxide; Felbamate; Citalopram; 4-Hydroxycyclophosphamide; 4-Ketocyclophosphamide; Aldophosphamide; Carboxyphosphamide; Phosphoramide mustard; Cyclophosphamide; Levomethadyl acetate; 2,6-Dimethylaniline; 4-Glutathionyl cyclophosphamide; Normorphine; alpha-Hydroxytamoxifen; Tamoxifen N-oxide; N-Desmethyltamoxifen; Endoxifen; N,N-Didesmethyltamoxifen; alpha-Hydroxy-N-desmethyltamoxifen; Dechloroethylcyclophosphamide; Alcophosphamide; Nornitrogen mustard; 4-Hydroxyifosfamide; 4-Ketoifosfamide; 2-Dechloroethylifosfamide; Aldoifosfamide; Carboxyifosfamide; Alcoifosfamide; Isophosphoramide mustard; 3-Hydroxylidocaine; Monoethylglycinexylidide; Glycinexylidide; 4-Hydroxy-2,6-dimethylaniline; 2-Amino-3-methylbenzoate; 3-Hydroxymonoethylglycinexylidide; Norcodeine; Codeine-6-glucuronide; Morphine-6-glucuronide; 2-Hydroxyfelbamate; p-Hydroxyfelbamate; 2-Phenyl-1,3-propanediol monocarbamate; 3-Carbamoyl-2-phenylpropionaldehyde; 3-Carbamoyl-2-phenylpropionic acid; Atropaldehyde; 4-Hydroxy-5-phenyltetrahydro-1,3-oxazin-2-one; 5-Phenyl-1,3-oxazinane-2,4-dione; 2-Hydroxycarbamazepine; 3-Hydroxycarbamazepine; 2,3-Dihydroxycarbamazepine; 2-Hydroxyiminostilbene; 2H-Dibenz[b,f]azepin-2-one; Carbamazepine-o-quinone; Citalopram N-oxide; Demethylcitalopram; Didemethylcitalopram; Citalopram propionic acid; Citalopram aldehyde; Morphine-3-glucuronide; 2-n-Propyl-4-pentenoic acid; 4-Hydroxyvalproic acid; 5-Hydroxyvalproic acid; 3-Hydroxyvalproic acid; 3-Oxovalproic acid; 2-n-Propyl-2-pentenoic acid; 2-n-Propyl-3-pentenoic acid; 2-n-Propyl-4-oxopentanoic acid; 2-Propyl-2,4-pentadienoic acid; 2-Propylsuccinic acid; 2-Propylglutaric acid; 2-Ethylidene-1,5-dimethyl-3,3-diphenylpyrrolidine; 2-Ethyl-5-methyl-3,3-diphenyl-1-pyrroline; L-alpha-Acetyl-N-normethadol; L-alpha-Acetyl-N,N-dinormethadol

This pathway is Drug metabolism - cytochrome P450 - Atta cephalotes (leaf cutting ant).
KEGG pathway acep00982
Class: Metabolism > Xenobiotics biodegradation and metabolism
